Organism: Malus domestica
Source: MapMan bin assignment (PLAZA 5.0)

Genes assigned to this bin (4):
MD02G1020200, MD08G1052900, MD15G1042700, MD15G1163000

MapMan bin: Protein homeostasis > ubiquitin-proteasome system > ubiquitin-fold protein deconjugation > ubiquitin deconjugation > UBP deubiquitinase activities > deubiquitinase (UBP22)
Identifier: 19.2.3.1.1.7
Parent bin: Protein homeostasis > ubiquitin-proteasome system > ubiquitin-fold protein deconjugation > ubiquitin deconjugation > UBP deubiquitinase activities
